Regulon: LOC103320136 targets
Species: Prunus mume
Database: PlantRegMap
Method: promoter motif matches that lie in conserved elements or pass the FunTFBS conservation filter

Targets with a functional binding site (FunTFBS) (7):
LOC103323079, LOC103324177, LOC103325445, LOC103325446, LOC103329734, LOC103331377, LOC103332564

Targets with a motif in a conserved element (74):
LOC103318585, LOC103319639, LOC103319882, LOC103320258, LOC103320649, LOC103320988, LOC103321189, LOC103321572, LOC103321757, LOC103322191, LOC103322258, LOC103322430, LOC103322854, LOC103322863, LOC103323408, LOC103323795, LOC103323937, LOC103324343, LOC103324509, LOC103324566, LOC103324603, LOC103324693, LOC103324892, LOC103325345, LOC103325840,
LOC103326624, LOC103327671, LOC103329619, LOC103329788, LOC103330060, LOC103330474, LOC103331342, LOC103332336, LOC103332455, LOC103332458, LOC103332474, LOC103332895, LOC103333108, LOC103333386, LOC103333643, LOC103334225, LOC103334790, LOC103335181, LOC103335339, LOC103335540, LOC103335616, LOC103336721, LOC103336947, LOC103336984, LOC103337008,
LOC103337137, LOC103337229, LOC103337397, LOC103338321, LOC103339112, LOC103339141, LOC103339504, LOC103339549, LOC103339597, LOC103339601, LOC103339726, LOC103339833, LOC103339989, LOC103340057, LOC103340402, LOC103340443, LOC103342268, LOC103343020, LOC103343233, LOC103343686, LOC107880148, LOC107880342, LOC107880548, TRNAD-GUC
